Cell cycle organisation > mitosis and meiosis > metaphase to anaphase transition > Anaphase-Promoting Complex/Cyclosome (APC/C)-dependent ubiquitination > APC/C E3 ubiquitin protein ligase complex > arc lamp subcomplex > component APC3
Ceratophyllum demersum, MapMan bin assignment (PLAZA 5.0)

Identifier: 13.3.3.1.1.2.1
Parent bin: Cell cycle organisation > mitosis and meiosis > metaphase to anaphase transition > Anaphase-Promoting Complex/Cyclosome (APC/C)-dependent ubiquitination > APC/C E3 ubiquitin protein ligase complex > arc lamp subcomplex

Genes assigned to this bin (1):
- CDE05G0835
